Folate metabolism in Bacteroides vulgatus PC510
Subsystem of AGORA2 Bacteroides vulgatus PC510, a genome-scale metabolic model of Bacteroides vulgatus PC510, version 2.01. It holds 31 reactions and 43 genes.

1. 4-amino-4-deoxychorismate synthase (ADCS), EC 2.6.1.85
   chorismate + L-glutamine → 4-amino-4-deoxychorismate + L-glutamate  (cytosol)
   Genes: 702446.3.3350_22.peg or 702446.3.499_21.peg

2. 4-aminobenzoate synthase (ADCL), EC 4.1.3.38
   4-amino-4-deoxychorismate → 4-Aminobenzoate + proton + Pyruvate  (cytosol)
   Genes: 702446.3.3351.peg

3. dihydropteroate synthase (DHPS), EC 2.5.1.15
   2-Amino-4-hydroxy-6-hydroxymethyl-7,8-dihydropteridine + 4-Aminobenzoate → Dihydropteroate + Water  (cytosol)
   Genes: (WP_005840700.1 or CUU_RS14440) or WP_005839910.1

4. dihydrofolate synthase (DHFS), EC 6.3.2.12
   ATP + Dihydropteroate + L-glutamate → ADP + 7,8-Dihydrofolate + proton + hydrogenphosphate  (cytosol)
   Genes: 702446.3.3434_11_19.peg

5. dihydrofolate reductase (DHFOR2), EC 1.5.1.3
   7,8-Dihydrofolate + Nicotinamide adenine dinucleotide phosphate ⇌ Folate + Nicotinamide adenine dinucleotide phosphate - reduced  (cytosol)
   Genes: WP_005841111.1 or CUU_RS03605 or CUU_RS10775 or WP_008670231.1

6. Dihydrofolate Reductase (DHFR), EC 1.5.1.3
   7,8-Dihydrofolate + proton + Nicotinamide adenine dinucleotide phosphate - reduced ⇌ Nicotinamide adenine dinucleotide phosphate + 5,6,7,8-Tetrahydrofolate  (cytosol)
   Genes: 702446.3.1711_12.peg or 702446.3.3261_12.peg

7. 5-Formyltetrahydrofolate:L-glutamate N-formiminotransferase (5MTHFGLUNFT)
   5-formyltetrahydrofolate(2-) + L-glutamate ⇌ proton + N-Formyl-L-glutamate + 5,6,7,8-Tetrahydrofolate  (cytosol)
   Genes: CUU_RS09790 or WP_005842959.1

8. TetrahydrofolateL-glutamate gamma-ligase (ADP-forming) (FPGS_tm), EC 6.3.2.17
   ATP + L-glutamate + 5,6,7,8-Tetrahydrofolate → ADP + proton + hydrogenphosphate + Tetrahydrofolyl-[Glu](2)  (cytosol)
   Genes: 702446.3.3434_11_19.peg

9. Formate-Tetrahydrofolate Ligase (FTHFL), EC 6.3.2.17
   ATP + Formate + 5,6,7,8-Tetrahydrofolate → 10-Formyltetrahydrofolate + ADP + hydrogenphosphate  (cytosol)
   Genes: WP_005846873.1 or CUU_RS01365

10. Folylpolyglutamate Synthetase (10Fthf) (FPGS7), EC 6.3.2.17
   10-Formyltetrahydrofolate + ATP + 4 L-glutamate → 10-formyltetrahydrofolate-[Glu](5) + ADP + 3 Water + proton + hydrogenphosphate  (cytosol)
   Genes: (WP_005846207.1 or CUU_RS02785) and CUU_RS02785

11. formyltetrahydrofolate deformylase (FTHFD), EC 3.5.1.10
   10-Formyltetrahydrofolate + Water → Formate + proton + 5,6,7,8-Tetrahydrofolate  (cytosol)
   Genes: CUU_RS13265 or WP_005841207.1

12. Glutamate formiminotransferase (EC 2.1.2.5) @ Glutamate formyltransferase (GLUFORT)
   5-Formiminotetrahydrofolate + L-glutamate ⇌ N-Formimidoyl-L-glutamate + proton + 5,6,7,8-Tetrahydrofolate  (cytosol)
   Genes: (WP_005840653.1 or CUU_RS14535) or (CUU_RS09790 or WP_005842959.1)

13. Glycine Cleavage System (GLYCL), EC 2.1.2.10
   Glycine + Nicotinamide adenine dinucleotide + 5,6,7,8-Tetrahydrofolate → Carbon dioxide + 5,10-Methylenetetrahydrofolate + Nicotinamide adenine dinucleotide - reduced + Ammonium  (cytosol)
   Genes: WP_032938941.1 or CUU_RS06785

14. methylenetetrahydrofolate reductase NADPH2 (METFR), EC 1.5.1.20
   5-Methyltetrahydrofolate + Nicotinamide adenine dinucleotide phosphate ⇌ 2 proton + 5,10-Methylenetetrahydrofolate + Nicotinamide adenine dinucleotide phosphate - reduced  (cytosol)
   Genes: CUU_RS02075 or CUU_RS10280

15. Methylenetetrahydrofolate Dehydrogenase (NADP) (MTHFD), EC 1.5.1.5
   5,10-Methylenetetrahydrofolate + Nicotinamide adenine dinucleotide phosphate ⇌ 5,10-Methenyltetrahydrofolate + Nicotinamide adenine dinucleotide phosphate - reduced  (cytosol)
   Genes: CUU_RS17510 and CUU_RS17510

16. aminomethyltransferase (FOMETR)
   5-formyltetrahydrofolate(2-) + proton ⇌ Water + 5,10-Methenyltetrahydrofolate  (cytosol)
   Genes: WP_032938941.1 or CUU_RS06785

17. Formiminotetrahydrofolate Cyclodeaminase (Ec 4.3.1.4) (FORTHFC), EC 3.2.1.18
   5-Formiminotetrahydrofolate + 2 proton ⇌ 5,10-Methenyltetrahydrofolate + Ammonium  (cytosol)
   Genes: CUU_RS14520

18. Methenyltetrahydrofolate Cyclohydrolase (MTHFC), EC 3.5.4.9
   Water + 5,10-Methenyltetrahydrofolate ⇌ 10-Formyltetrahydrofolate + proton  (cytosol)
   Genes: (WP_005846873.1 or CUU_RS01365) or (CUU_RS17510 and CUU_RS17510)

19. rxn03005 (THFHL)
   N2-Formyl-N1-(5-phospho-D-ribosyl)glycinamide + 2 proton + 5,6,7,8-Tetrahydrofolate ⇌ N1-(5-Phospho-D-ribosyl)glycinamide + Water + 5,10-Methenyltetrahydrofolate  (cytosol)
   Genes: WP_032938941.1 or CUU_RS06785

20. dihydropteroate synthase (FOLD3), EC 2.5.1.15
   2-Amino-4-hydroxy-6-hydroxymethyl-7,8-dihydropteridine diphosphate + 4-Aminobenzoate → Dihydropteroate + Diphosphate  (cytosol)
   Genes: 702446.3.894.peg

21. alkaline phosphatase (Dihydroneopterin) (AKP1), EC 3.1.3.1
   7,8-dihydroneopterin 3-triphosphate(4-) + 3 Water → Dihydroneopterin + 2 proton + 3 hydrogenphosphate  (cytosol)
   Genes: CUU_RS00560 or WP_005842359.1 or CUU_RS04345 or WP_005845506.1 or WP_005847262.1

22. dihydroneopterin aldolase (DHNPA), EC 4.1.2.25
   Dihydroneopterin → 2-Amino-4-hydroxy-6-hydroxymethyl-7,8-dihydropteridine + glycolaldehyde  (cytosol)
   Genes: 702446.3.2917_7.peg

23. 2-amino-4-hydroxy-6-hydroxymethyldihydropteridine diphosphokinase (HPPK), EC 2.7.6.3
   2-Amino-4-hydroxy-6-hydroxymethyl-7,8-dihydropteridine + ATP → 2-Amino-4-hydroxy-6-hydroxymethyl-7,8-dihydropteridine diphosphate + AMP + proton  (cytosol)
   Genes: 702446.3.1493.peg or 702446.3.2447.peg

24. Meso-diaminopimelate D-dehydrogenase (DAPMDH), EC 1.4.1.16
   meso-2,6-Diaminoheptanedioate + Water + Nicotinamide adenine dinucleotide phosphate ⇌ proton + L-2-Amino-6-oxopimelate + Nicotinamide adenine dinucleotide phosphate - reduced + Ammonium  (cytosol)
   Genes: 702446.3.1164.peg

25. Dihydroneopterin triphosphate pyrophosphatase (DNTPPA), EC 3.6.1.-
   7,8-dihydroneopterin 3-triphosphate(4-) + Water → Dihydroneopterin monophosphate + proton + Diphosphate  (cytosol)

26. Dihydroneopterin monophosphate dephosphorylase (DNMPPA), EC 3.6.1.-
   Dihydroneopterin monophosphate + Water → Dihydroneopterin + hydrogenphosphate  (cytosol)

27. 5-Formethyltetrahydrofolate Cyclo-Ligase (FTHFCL), EC 6.3.3.2
   5-formyltetrahydrofolate(2-) + ATP → ADP + 5,10-Methenyltetrahydrofolate + hydrogenphosphate  (cytosol)
   Genes: (CUU_RS05825 or WP_011965659.1) or WP_005839288.1

28. GTP 7, 8-8, 9-Dihydrolase (r0120), EC 3.5.4.16
   GTP + Water → Formamidopyrimidine nucleoside triphosphate  (cytosol)
   Genes: CUU_RS14200

29. Formamidopyrimidine Nucleoside Triphosphate 7, 8-8, 9-Dihydrolase (r0775), EC 3.5.4.16
   Formamidopyrimidine nucleoside triphosphate + Water → 2,5-Diaminopyrimidine nucleoside triphosphate + Formate + proton  (cytosol)
   Genes: CUU_RS14200

30. GTP 7, 8-8, 9-Dihydrolase (r0777), EC 3.5.4.16
   2,5-Diaminopyrimidine nucleoside triphosphate → 2,5-Diamino-6-(5-triphosphoryl-3,4-trihydroxy-2-oxopentyl)- amino-4-oxopyrimidine  (cytosol)
   Genes: CUU_RS14200

31. 2-Amino-4-Hydroxy-6- (Erythro-1, 2, 3-Trihydroxypropyl) Dihydropteridine Triphosphate 7, 8-8, 9-Dihydrolase (r0708), EC 3.5.4.16
   7,8-dihydroneopterin 3-triphosphate(4-) + Water → 2,5-Diamino-6-(5-triphosphoryl-3,4-trihydroxy-2-oxopentyl)- amino-4-oxopyrimidine  (cytosol)
   Genes: CUU_RS14200

Genes: CUU_RS09790, WP_005842959.1, 702446.3.3351.peg, 702446.3.3350_22.peg, 702446.3.499_21.peg, CUU_RS00560, WP_005842359.1, CUU_RS04345, WP_005845506.1, WP_005847262.1, 702446.3.1164.peg, WP_005841111.1, CUU_RS03605, CUU_RS10775, WP_008670231.1, 702446.3.1711_12.peg, 702446.3.3261_12.peg, 702446.3.3434_11_19.peg, 702446.3.2917_7.peg, WP_005840700.1, CUU_RS14440, WP_005839910.1, 702446.3.894.peg, WP_032938941.1, CUU_RS06785, CUU_RS14520, WP_005846207.1, CUU_RS02785, CUU_RS05825, WP_011965659.1, WP_005839288.1, CUU_RS13265, WP_005841207.1, WP_005846873.1, CUU_RS01365, WP_005840653.1, CUU_RS14535, 702446.3.1493.peg, 702446.3.2447.peg, CUU_RS02075, CUU_RS10280, CUU_RS17510, CUU_RS14200